Pathway: Secondary bile acid biosynthesis - Mycobacterium gallinarum
KEGG pathway mgau00121
Organism: Mycobacterium gallinarum (Prokaryotes > Bacteria > Actinomycetota > Mycobacterium)
The steps and any description are KEGG's general ones. This genome's genes are matched to them by orthology.
Class: Metabolism > Lipid metabolism

[Genes]
* MGALJ_02830: putative short chain dehydrogenase/reductase [K00076; EC 1.1.1.159]
* MGALJ_34450: short-chain dehydrogenase [K00076; EC 1.1.1.159]
* MGALJ_34980: putative short chain dehydrogenase/reductase [K00076; EC 1.1.1.159]
* MGALJ_47310: AMP-dependent synthetase [K15868; EC 6.2.1.7]
